phosphatidylglycerol biosynthesis I (plastidic)

Organism: Sphagnum fallax
Source: SfallaxCyc enzyme list, placed on PMN pathways by enzyme name (computationally predicted pathway/genome database)

Reactions in order:
[CDP-diacylglycerol biosynthesis II]
1. glycerone phosphate + NAD(P)H + H+ => sn-glycerol 3-phosphate + NAD(P)+ (EC 1.1.1.94; GLYC3PDEHYDROGBIOSYN-RXN)
   no enzyme is linked to this step in the database
2. an acyl-[acyl-carrier protein] + sn-glycerol 3-phosphate => a 2-lysophosphatidate + a soluble [acyl-carrier protein] (EC 2.3.1.15; RXN-10462)
   enzyme: acyl-acp:sn-glycerol-3-phosphate 1-O-acyltransferase, encoded by Sphfalx01G060300, Sphfalx15G077800, Sphfalx01G190300, Sphfalx02G056400, Sphfalx02G130400, Sphfalx03G091100, Sphfalx11G007600, Sphfalx11G007700, Sphfalx11G029900, Sphfalx11G030600, Sphfalx19G006600, Sphfalx05G028400
3. a 2-lysophosphatidate + an acyl-[acyl-carrier protein] => a phosphatidate + a soluble [acyl-carrier protein] (EC 2.3.1.51; 1-ACYLGLYCEROL-3-P-ACYLTRANSFER-RXN)
   no enzyme is linked to this step in the database
4. CTP + a phosphatidate + H+ => a CDP-diacylglycerol + diphosphate (EC 2.7.7.41; CDPDIGLYSYN-RXN)
   enzyme: CTP:phosphatidate cytidyltransferase, encoded by Sphfalx06G071400, Sphfalx14G084800, Sphfalx18G093500, Sphfalx12G084300
5. a CDP-diacylglycerol + sn-glycerol 3-phosphate => CMP + a phosphatidylglycerophosphate + H+ (EC 2.7.8.5; PHOSPHAGLYPSYN-RXN)
   enzyme: phosphatidylglycerophosphate synthase, encoded by Sphfalx01G119600, Sphfalx15G018100, Sphfalx07G061900, Sphfalx04G088200
6. a phosphatidylglycerophosphate + H2O => a phosphatidylglycerol + phosphate (EC 3.1.3.27; PGPPHOSPHA-RXN)
   enzyme: phosphatidylglycerophosphatase, encoded by Sphfalx08G137800, Sphfalx05G037000

Genes (22): Sphfalx01G060300, Sphfalx15G077800, Sphfalx01G190300, Sphfalx02G056400, Sphfalx02G130400, Sphfalx03G091100, Sphfalx11G007600, Sphfalx11G007700, Sphfalx11G029900, Sphfalx11G030600, Sphfalx19G006600, Sphfalx05G028400, Sphfalx06G071400, Sphfalx14G084800, Sphfalx18G093500, Sphfalx12G084300, Sphfalx01G119600, Sphfalx15G018100, Sphfalx07G061900, Sphfalx04G088200, Sphfalx08G137800, Sphfalx05G037000

Identifier: PWY4FS-7
Pathway class: Phosphatidylglycerol Biosynthesis
Sub-pathways: CDP-diacylglycerol biosynthesis II
Evidence in the reference record: computational

Summary (from the reference record of this pathway):
This pathway occurs in the plastid. Plastid envelop and thylakoid membranes are predominated by glycolipids. Phosphatidylglycerol is the the only phospholipid found in chloroplast thylakoids, and is critical for the structural and functional integrity of the thylakoid membranes. In this pathway, phosphatidylglycerol is assembled de novo from the newly synthesized fatty acids (acyl-ACPs) within the plastid. It is also referred as the prokaryotic pathway. In Arabidopsis, this pathway accounts for about 85% of phosphatidylglycerol in the plastid.
